Pathway: Mucin type O-glycan biosynthesis - Bison bison bison (American bison)
KEGG pathway bbis00512
Organism: Bison bison bison (American bison) (Eukaryotes > Animals > Mammals > Artiodactyla)
Genes are placed on KEGG's reference pathway by orthology. The organism may not use every step.
Class: Metabolism > Glycan biosynthesis and metabolism

O-glycan biosynthesis, mucin type core (module M00056, complete in this genome):
Step 1: [Protein]-L-serine + UDP-N-acetyl-D-galactosamine => Tn antigen. UDP-N-acetyl-D-galactosamine + [Protein]-L-serine <=> UDP + Tn antigen (R05907, EC 2.4.1.41). Catalysed by polypeptide N-acetylgalactosaminyltransferase: GALNT18 (104980577), GALNT10 (104980631), 104982623, GALNT2 (104988596), GALNT13 (104988634), GALNT5 (104988638), GALNTL6 (104988799), GALNT7 (104988800), GALNT8 (104992341), GALNT14 (104992500), GALNT16 (104993507), GALNT12 (104993729), GALNT1 (104995771), GALNT9 (104997604), GALNT17 (104998942), GALNT15 (105000757), GALNT11 (105001094), GALNTL5 (105001095), GALNT6 (105001527), GALNT3 (105002372).
Step 2: Tn antigen => Thomsen-Friedenreich antigen. UDP-D-galactose + Tn antigen <=> UDP + Thomsen-Friedenreich antigen (R05908, EC 2.4.1.122). Catalysed by glycoprotein-N-acetylgalactosamine 3-beta-galactosyltransferase: C1GALT1 (104988419).
Step 3: Thomsen-Friedenreich antigen => (Gal)1 (GalNAc)1 (GlcNAc)1 (Ser/Thr)1. UDP-N-acetyl-D-glucosamine + Thomsen-Friedenreich antigen <=> UDP + G00025 (R05912, EC 2.4.1.102). Catalysed by beta-1,3-galactosyl-O-glycosyl-glycoprotein beta-1,6-N-acetylglucosaminyltransferase: GCNT1 (104992149); N-acetylglucosaminyltransferase 3, mucin type: GCNT3 (104986309); beta-1,6-N-acetylglucosaminyltransferase 4: GCNT4 (104994132).
Step 4: From the product of step 1: Tn antigen => (GalNAc)1 (GlcNAc)1 (Ser/Thr)1. UDP-N-acetyl-D-glucosamine + Tn antigen <=> UDP + G00028 (R05909, EC 2.4.1.147). Catalysed by acetylgalactosaminyl-O-glycosyl-glycoprotein beta-1,3-N-acetylglucosaminyltransferase: B3GNT6 (104982486).
Step 5: (GalNAc)1 (GlcNAc)1 (Ser/Thr)1 => (GalNAc)1 (GlcNAc)2 (Ser/Thr)1. UDP-N-acetyl-D-glucosamine + G00028 <=> UDP + G00029 (R05915, EC 2.4.1.148). Catalysed by N-acetylglucosaminyltransferase 3, mucin type: GCNT3.
Step 6: From the product of step 1: Tn antigen => (GalNAc)1 (GlcNAc)1 (Ser/Thr)1. UDP-N-acetyl-D-glucosamine + Tn antigen <=> UDP + G00031 (R05910, EC 2.4.1.102). Catalysed by beta-1,3-galactosyl-O-glycosyl-glycoprotein beta-1,6-N-acetylglucosaminyltransferase: GCNT1.

Further reactions:
Tn antigen => Sialyl-Tn antigen. CMP-N-acetylneuraminate + Tn antigen <=> CMP + Sialyl-Tn antigen (R05911, EC 2.4.3.3). Catalysed by alpha-N-acetylgalactosaminide alpha-2,6-sialyltransferase (sialyltransferase 7A): ST6GALNAC1 (105000561).
Thomsen-Friedenreich antigen => Sialyl T antigen. CMP-N-acetylneuraminate + Thomsen-Friedenreich antigen <=> CMP + Sialyl T antigen (R05913, EC 2.4.3.4). Catalysed by beta-galactoside alpha-2,3-sialyltransferase (sialyltransferase 4A): ST3GAL1 (104984848); beta-galactoside alpha-2,3-sialyltransferase (sialyltransferase 4B): ST3GAL2 (104996462).
Sialyl T antigen => (Gal)1 (GalNAc)1 (Neu5Ac)2 (Ser/Thr)1. CMP-N-acetylneuraminate + Sialyl T antigen <=> CMP + G00027 (R05914, EC 2.4.3.3, 2.4.3.7). Catalysed by N-acetylgalactosaminide alpha-2,6-sialyltransferase (sialyltransferase 7C): ST6GALNAC3 (105001360); N-acetylgalactosaminide alpha-2,6-sialyltransferase (sialyltransferase 7D): ST6GALNAC4 (105000840); alpha-N-acetylgalactosaminide alpha-2,6-sialyltransferase (sialyltransferase 7A): ST6GALNAC1; alpha-N-acetylgalactosaminide alpha-2,6-sialyltransferase (sialyltransferase 7B): ST6GALNAC2 (105000381).
Thomsen-Friedenreich antigen => (Gal)1 (GalNAc)1 (Neu5Ac)1 (Ser/Thr)1. CMP-N-acetylneuraminate + Thomsen-Friedenreich antigen <=> CMP + G10794 (R12704, EC 2.4.3.3). Catalysed by alpha-N-acetylgalactosaminide alpha-2,6-sialyltransferase (sialyltransferase 7A): ST6GALNAC1; alpha-N-acetylgalactosaminide alpha-2,6-sialyltransferase (sialyltransferase 7B): ST6GALNAC2.
Thomsen-Friedenreich antigen => (Gal)1 (GalNAc)1 (GlcNAc)1 (Ser/Thr)1. UDP-N-acetyl-D-glucosamine + Thomsen-Friedenreich antigen <=> UDP + G13153 (R12705). Catalysed by beta-1,3-N-acetylglucosaminyltransferase 3: B3GNT3 (104992682).
(GalNAc)1 (GlcNAc)1 (Ser/Thr)1 => (Gal)1 (GalNAc)1 (GlcNAc)1 (Ser/Thr)1. UDP-D-galactose + G00031 <=> UDP + G00032 (R07628, EC 2.4.1.-). Catalysed by beta-1,4-galactosyltransferase 5: B4GALT5 (104985112).

Modules complete in this genome:
O-glycan biosynthesis, mucin type core (M00056)
